Organism: Crenobacter luteus. Proteins placed by automatic annotation (unreviewed entries).

Member: pyruvate, water dikinase (EC 2.7.9.2). Genes: AVW16_10240 (A0A163CM23)
  pyruvate + ATP + H2O = phosphoenolpyruvate + AMP + phosphate + 2 H(+) [RHEA:11364]
Member: glucose-6-phosphate isomerase (EC 5.3.1.9). Genes: pgi (AVW16_01975, A0A163BDT6)
  alpha-D-glucose 6-phosphate = beta-D-fructose 6-phosphate [RHEA:11816]
Member: triose-phosphate isomerase (EC 5.3.1.1). Genes: tpiA (AVW16_10945, A0A163CQX8)
  D-glyceraldehyde 3-phosphate = dihydroxyacetone phosphate [RHEA:18585]

Pathway: gluconeogenesis (carbohydrate biosynthesis) in Crenobacter luteus.
